Organism: Ananas comosus
Source: MapMan bin assignment (PLAZA 5.0)

Genes assigned to this bin (5):
LOC109721237, Aco012643, LOC109711326, Aco005537, Aco002873

MapMan bin: Lipid metabolism > sphingolipid biosynthesis > sphingobase hydroxylase (SBH)
Identifier: 5.4.4
Parent bin: Lipid metabolism > sphingolipid biosynthesis
